One subsystem of Minicystis-rosea (paromita98/RECONSTRUCTION-OF-GENOME-SCALE-METABOLIC-MODEL), a genome-scale metabolic model of Minicystis rosea: 42 reactions and 24 genes.

- H2O + Palmitoyl-CoA → H+ + CoA + Palmitate in the cytosol. Palmitoyl-CoA hydrolase (EC 3.1.2.2), no gene assigned.
- H+ + NADH + But-2-enoyl-[acyl-carrier protein] → NAD + Butyryl-ACP in the cytosol. Butyryl-[acyl-carrier protein]:malonyl-CoA C-acyltransferase(decarboxylating, oxoacyl- and enoyl-reducing) (EC 2.3.1.86), encoded by NZ_CP016211_1_13304001_13305551 or NZ_CP016211_1_13551650_13550145 or NZ_CP016211_1_3178756_3177104 or NZ_CP016211_1_5282130_5280631 or NZ_CP016211_1_8035431_8036960 or NZ_CP016211_1_8438867_8440465 or NZ_CP016211_1_9373393_9375018.
- H+ + Butyryl-ACP + Malonyl-acyl-carrierprotein- → CO2 + 3-Oxohexanoyl-[acp] + ACP in the cytosol. butyryl-[acyl-carrier protein]:malonyl-[acyl-carrier-protein] C-acyltransferase (decarboxylating) (EC 2.3.1.86), encoded by NZ_CP016211_1_13304001_13305551 or NZ_CP016211_1_13551650_13550145 or NZ_CP016211_1_13983376_13982402 or NZ_CP016211_1_3178756_3177104 or NZ_CP016211_1_3443720_3442746 or NZ_CP016211_1_5282130_5280631 or NZ_CP016211_1_5654920_5653655 or NZ_CP016211_1_5961538_5960567 or NZ_CP016211_1_8035431_8036960 or NZ_CP016211_1_8438867_8440465 or NZ_CP016211_1_9373393_9375018.
- NADP + D-3-Hydroxyhexanoyl-[acp] ⇌ H+ + NADPH + 3-Oxohexanoyl-[acp] in the cytosol. (3R)-3-Hydroxyhexanoyl-[acyl-carrier-protein]:NADP+ oxidoreductase (EC 2.3.1.86), encoded by NZ_CP016211_1_13304001_13305551 or NZ_CP016211_1_13551650_13550145 or NZ_CP016211_1_3178756_3177104 or NZ_CP016211_1_3427563_3426823 or NZ_CP016211_1_5282130_5280631 or NZ_CP016211_1_8035431_8036960 or NZ_CP016211_1_8438867_8440465 or NZ_CP016211_1_9373393_9375018.
- Acetyl-CoA + ACP ⇌ CoA + Acetyl-ACP in the cytosol. acetyl-CoA:[acyl-carrier-protein] S-acetyltransferase (EC 2.3.1.38), encoded by (NZ_CP016211_1_11092982_11086092 or NZ_CP016211_1_3306683_3299469 or NZ_CP016211_1_3312991_3306824 or NZ_CP016211_1_3319440_3313033 or NZ_CP016211_1_3332032_3324326 or NZ_CP016211_1_3343126_3335324 or NZ_CP016211_1_3352576_3345668 or NZ_CP016211_1_946471_955791 or NZ_CP016211_1_958996_968469) and (NZ_CP016211_1_11097479_11094462 or NZ_CP016211_1_11100772_11097758 or NZ_CP016211_1_3324271_3321116).
- H+ + Malonyl-acyl-carrierprotein- + Acetyl-ACP → CO2 + Acetoacetyl-ACP + ACP in the cytosol. Acyl-[acyl-carrier-protein]:malonyl-[acyl-carrier-protein] C-acyltransferase (decarboxylating) (EC 2.3.1.86), encoded by NZ_CP016211_1_13304001_13305551 or NZ_CP016211_1_13551650_13550145 or NZ_CP016211_1_13983376_13982402 or NZ_CP016211_1_3178756_3177104 or NZ_CP016211_1_3443720_3442746 or NZ_CP016211_1_5282130_5280631 or NZ_CP016211_1_5654920_5653655 or NZ_CP016211_1_5961538_5960567 or NZ_CP016211_1_8035431_8036960 or NZ_CP016211_1_8438867_8440465 or NZ_CP016211_1_9373393_9375018.
- NADP + (R)-3-Hydroxybutanoyl-[acyl-carrier protein] ⇌ H+ + NADPH + Acetoacetyl-ACP in the cytosol. (3R)-3-Hydroxybutanoyl-[acyl-carrier protein]:NADP+ oxidoreductase (EC 2.3.1.86), encoded by NZ_CP016211_1_13304001_13305551 or NZ_CP016211_1_13551650_13550145 or NZ_CP016211_1_3178756_3177104 or NZ_CP016211_1_3427563_3426823 or NZ_CP016211_1_5282130_5280631 or NZ_CP016211_1_8035431_8036960 or NZ_CP016211_1_8438867_8440465 or NZ_CP016211_1_9373393_9375018.
- Malonyl-CoA + ACP → CoA + Malonyl-acyl-carrierprotein- in the cytosol. Malonyl-CoA:[acyl-carrier-protein] S-malonyltransferase (EC 2.3.1.86), encoded by NZ_CP016211_1_13304001_13305551 or NZ_CP016211_1_13551650_13550145 or NZ_CP016211_1_3178756_3177104 or NZ_CP016211_1_5282130_5280631 or NZ_CP016211_1_8035431_8036960 or NZ_CP016211_1_8438867_8440465 or NZ_CP016211_1_9373393_9375018.
- H+ + Octanoyl-ACP + Malonyl-acyl-carrierprotein- → CO2 + 3-oxodecanoyl-acp + ACP in the cytosol. Octanoyl-[acyl-carrier protein]:malonyl-[acyl-carrier-protein] C-acyltransferase (decarboxylating) (EC 2.3.1.86), encoded by NZ_CP016211_1_13304001_13305551 or NZ_CP016211_1_13551650_13550145 or NZ_CP016211_1_13983376_13982402 or NZ_CP016211_1_3178756_3177104 or NZ_CP016211_1_3443720_3442746 or NZ_CP016211_1_5282130_5280631 or NZ_CP016211_1_5654920_5653655 or NZ_CP016211_1_5961538_5960567 or NZ_CP016211_1_8035431_8036960 or NZ_CP016211_1_8438867_8440465 or NZ_CP016211_1_9373393_9375018.
- H+ + NADPH + 3-oxodecanoyl-acp → NADP + (R)-3-Hydroxydecanoyl-[acyl-carrier protein] in the cytosol. (3R)-3-Hydroxydecanoyl-[acyl-carrier-protein]:NADP+ oxidoreductase (EC 2.3.1.86), encoded by NZ_CP016211_1_13304001_13305551 or NZ_CP016211_1_13551650_13550145 or NZ_CP016211_1_3178756_3177104 or NZ_CP016211_1_3427563_3426823 or NZ_CP016211_1_5282130_5280631 or NZ_CP016211_1_8035431_8036960 or NZ_CP016211_1_8438867_8440465 or NZ_CP016211_1_9373393_9375018.
- (R)-3-Hydroxydecanoyl-[acyl-carrier protein] ⇌ H2O + (2E)-Decenoyl-[acp] in the cytosol. (3R)-3-Hydroxybutanoyl-[acyl-carrier-protein] hydro-lyase (EC 2.3.1.86), encoded by NZ_CP016211_1_13304001_13305551 or NZ_CP016211_1_13551650_13550145 or NZ_CP016211_1_3178756_3177104 or NZ_CP016211_1_5282130_5280631 or NZ_CP016211_1_8035431_8036960 or NZ_CP016211_1_8438867_8440465 or NZ_CP016211_1_9373393_9375018.
- H+ + NADH + (2E)-Decenoyl-[acp] → NAD + Decanoyl-ACP in the cytosol. Decanoyl-[acyl-carrier protein]:malonyl-CoA C-acyltransferase(decarboxylating, oxoacyl- and enoyl-reducing) (EC 2.3.1.86), encoded by NZ_CP016211_1_13304001_13305551 or NZ_CP016211_1_13551650_13550145 or NZ_CP016211_1_3178756_3177104 or NZ_CP016211_1_5282130_5280631 or NZ_CP016211_1_8035431_8036960 or NZ_CP016211_1_8438867_8440465 or NZ_CP016211_1_9373393_9375018.
- H+ + Decanoyl-ACP + Malonyl-acyl-carrierprotein- → CO2 + 3-oxododecanoyl-acp + ACP in the cytosol. Decanoyl-[acyl-carrier protein]:malonyl-[acyl-carrier-protein] C-acyltransferase (decarboxylating) (EC 2.3.1.86), encoded by NZ_CP016211_1_13304001_13305551 or NZ_CP016211_1_13551650_13550145 or NZ_CP016211_1_13983376_13982402 or NZ_CP016211_1_3178756_3177104 or NZ_CP016211_1_3443720_3442746 or NZ_CP016211_1_5282130_5280631 or NZ_CP016211_1_5654920_5653655 or NZ_CP016211_1_5961538_5960567 or NZ_CP016211_1_8035431_8036960 or NZ_CP016211_1_8438867_8440465 or NZ_CP016211_1_9373393_9375018.
- NADP + D-3-Hydroxydodecanoyl-[acp] ⇌ H+ + NADPH + 3-oxododecanoyl-acp in the cytosol. (3R)-3-Hydroxydodecanoyl-[acyl-carrier-protein]:NADP+ oxidoreductase (EC 2.3.1.86), encoded by NZ_CP016211_1_13304001_13305551 or NZ_CP016211_1_13551650_13550145 or NZ_CP016211_1_3178756_3177104 or NZ_CP016211_1_3427563_3426823 or NZ_CP016211_1_5282130_5280631 or NZ_CP016211_1_8035431_8036960 or NZ_CP016211_1_8438867_8440465 or NZ_CP016211_1_9373393_9375018.
- H+ + Myristoyl-ACP + Malonyl-acyl-carrierprotein- → CO2 + 3-oxohexadecanoyl-acp + ACP in the cytosol. Tetradecanoyl-[acyl-carrier protein]:malonyl-[acyl-carrier-protein] C-acyltransferase (decarboxylating) (EC 2.3.1.86), encoded by NZ_CP016211_1_13304001_13305551 or NZ_CP016211_1_13551650_13550145 or NZ_CP016211_1_13983376_13982402 or NZ_CP016211_1_3178756_3177104 or NZ_CP016211_1_3443720_3442746 or NZ_CP016211_1_5282130_5280631 or NZ_CP016211_1_5654920_5653655 or NZ_CP016211_1_5961538_5960567 or NZ_CP016211_1_8035431_8036960 or NZ_CP016211_1_8438867_8440465 or NZ_CP016211_1_9373393_9375018.
- NADP + R-3-hydroxypalmitoyl-acyl-carrierprotein- ⇌ H+ + NADPH + 3-oxohexadecanoyl-acp in the cytosol. (3R)-3-Hydroxypalmitoyl-[acyl-carrier-protein]:NADP+ oxidoreductase (EC 2.3.1.86), encoded by NZ_CP016211_1_13304001_13305551 or NZ_CP016211_1_13551650_13550145 or NZ_CP016211_1_3178756_3177104 or NZ_CP016211_1_3427563_3426823 or NZ_CP016211_1_5282130_5280631 or NZ_CP016211_1_8035431_8036960 or NZ_CP016211_1_8438867_8440465 or NZ_CP016211_1_9373393_9375018.
- H+ + Dodecanoyl-ACP + Malonyl-acyl-carrierprotein- → CO2 + 3-oxotetradecanoyl-acp + ACP in the cytosol. dodecanoyl-[acyl-carrier-protein]:malonyl-[acyl-carrier-protein] C-acyltransferase (decarboxylating) (EC 2.3.1.86), encoded by NZ_CP016211_1_13304001_13305551 or NZ_CP016211_1_13551650_13550145 or NZ_CP016211_1_13983376_13982402 or NZ_CP016211_1_3178756_3177104 or NZ_CP016211_1_3443720_3442746 or NZ_CP016211_1_5282130_5280631 or NZ_CP016211_1_5654920_5653655 or NZ_CP016211_1_5961538_5960567 or NZ_CP016211_1_8035431_8036960 or NZ_CP016211_1_8438867_8440465 or NZ_CP016211_1_9373393_9375018.
- NADP + HMA ⇌ H+ + NADPH + 3-oxotetradecanoyl-acp in the cytosol. (3R)-3-Hydroxytetradecanoyl-[acyl-carrier-protein]:NADP+ oxidoreductase (EC 2.3.1.86), encoded by NZ_CP016211_1_13304001_13305551 or NZ_CP016211_1_13551650_13550145 or NZ_CP016211_1_3178756_3177104 or NZ_CP016211_1_3427563_3426823 or NZ_CP016211_1_5282130_5280631 or NZ_CP016211_1_8035431_8036960 or NZ_CP016211_1_8438867_8440465 or NZ_CP016211_1_9373393_9375018.
- H+ + Hexanoyl-ACP + Malonyl-acyl-carrierprotein- → CO2 + 3-oxooctanoyl-acp + ACP in the cytosol. hexanoyl-[acyl-carrier protein]:malonyl-[acyl-carrier-protein] C-acyltransferase (decarboxylating) (EC 2.3.1.86), encoded by NZ_CP016211_1_13304001_13305551 or NZ_CP016211_1_13551650_13550145 or NZ_CP016211_1_13983376_13982402 or NZ_CP016211_1_3178756_3177104 or NZ_CP016211_1_3443720_3442746 or NZ_CP016211_1_5282130_5280631 or NZ_CP016211_1_5654920_5653655 or NZ_CP016211_1_5961538_5960567 or NZ_CP016211_1_8035431_8036960 or NZ_CP016211_1_8438867_8440465 or NZ_CP016211_1_9373393_9375018.
- NADP + (R)-3-Hydroxyoctanoyl-[acyl-carrier protein] ⇌ H+ + NADPH + 3-oxooctanoyl-acp in the cytosol. (3R)-3-Hydroxyoctanoyl-[acyl-carrier-protein]:NADP+ oxidoreductase (EC 2.3.1.86), encoded by NZ_CP016211_1_13304001_13305551 or NZ_CP016211_1_13551650_13550145 or NZ_CP016211_1_3178756_3177104 or NZ_CP016211_1_3427563_3426823 or NZ_CP016211_1_5282130_5280631 or NZ_CP016211_1_8035431_8036960 or NZ_CP016211_1_8438867_8440465 or NZ_CP016211_1_9373393_9375018.
- H+ + NADH + (2E)-Dodecenoyl-[acp] → NAD + Dodecanoyl-ACP in the cytosol. Dodecanoyl-[acyl-carrier protein]:malonyl-CoA C-acyltransferase(decarboxylating, oxoacyl- and enoyl-reducing) (EC 2.3.1.86), encoded by NZ_CP016211_1_13304001_13305551 or NZ_CP016211_1_13551650_13550145 or NZ_CP016211_1_3178756_3177104 or NZ_CP016211_1_5282130_5280631 or NZ_CP016211_1_8035431_8036960 or NZ_CP016211_1_8438867_8440465 or NZ_CP016211_1_9373393_9375018.
- D-3-Hydroxyhexanoyl-[acp] ⇌ H2O + (2E)-Hexenoyl-[acp] in the cytosol. (3R)-3-Hydroxybutanoyl-[acyl-carrier-protein] hydro-lyase (EC 2.3.1.86), encoded by NZ_CP016211_1_13304001_13305551 or NZ_CP016211_1_13551650_13550145 or NZ_CP016211_1_3178756_3177104 or NZ_CP016211_1_5282130_5280631 or NZ_CP016211_1_8035431_8036960 or NZ_CP016211_1_8438867_8440465 or NZ_CP016211_1_9373393_9375018.
- H+ + NADH + (2E)-Hexenoyl-[acp] → NAD + Hexanoyl-ACP in the cytosol. Hexanoyl-[acyl-carrier protein]:malonyl-CoA C-acyltransferase(decarboxylating, oxoacyl- and enoyl-reducing) (EC 2.3.1.86), encoded by NZ_CP016211_1_13304001_13305551 or NZ_CP016211_1_13551650_13550145 or NZ_CP016211_1_3178756_3177104 or NZ_CP016211_1_5282130_5280631 or NZ_CP016211_1_8035431_8036960 or NZ_CP016211_1_8438867_8440465 or NZ_CP016211_1_9373393_9375018.
- R-3-hydroxypalmitoyl-acyl-carrierprotein- ⇌ H2O + (2E)-Hexadecenoyl-[acp] in the cytosol. (3R)-3-Hydroxypalmitoyl-[acyl-carrier-protein] hydro-lyase (EC 2.3.1.86), encoded by NZ_CP016211_1_13304001_13305551 or NZ_CP016211_1_13551650_13550145 or NZ_CP016211_1_3178756_3177104 or NZ_CP016211_1_5282130_5280631 or NZ_CP016211_1_8035431_8036960 or NZ_CP016211_1_8438867_8440465 or NZ_CP016211_1_9373393_9375018.
- H+ + NADH + (2E)-Hexadecenoyl-[acp] → NAD + hexadecanoyl-acp in the cytosol. Hexadecanoyl-[acyl-carrier protein]:malonyl-CoA C-acyltransferase(decarboxylating, oxoacyl- and enoyl-reducing) (EC 2.3.1.86), encoded by NZ_CP016211_1_13304001_13305551 or NZ_CP016211_1_13551650_13550145 or NZ_CP016211_1_3178756_3177104 or NZ_CP016211_1_5282130_5280631 or NZ_CP016211_1_8035431_8036960 or NZ_CP016211_1_8438867_8440465 or NZ_CP016211_1_9373393_9375018.
- (R)-3-Hydroxyoctanoyl-[acyl-carrier protein] → H2O + (2E)-Octenoyl-[acp] in the cytosol. (3R)-3-Hydroxybutanoyl-[acyl-carrier-protein] hydro-lyase (EC 2.3.1.86), encoded by NZ_CP016211_1_13304001_13305551 or NZ_CP016211_1_13551650_13550145 or NZ_CP016211_1_3178756_3177104 or NZ_CP016211_1_5282130_5280631 or NZ_CP016211_1_8035431_8036960 or NZ_CP016211_1_8438867_8440465 or NZ_CP016211_1_9373393_9375018.
- H+ + NADH + (2E)-Octenoyl-[acp] → NAD + Octanoyl-ACP in the cytosol. Octanoyl-[acyl-carrier protein]:malonyl-CoA C-acyltransferase(decarboxylating, oxoacyl- and enoyl-reducing) (EC 2.3.1.86), encoded by NZ_CP016211_1_13304001_13305551 or NZ_CP016211_1_13551650_13550145 or NZ_CP016211_1_3178756_3177104 or NZ_CP016211_1_5282130_5280631 or NZ_CP016211_1_8035431_8036960 or NZ_CP016211_1_8438867_8440465 or NZ_CP016211_1_9373393_9375018.
- HMA ⇌ H2O + (2E)-Tetradecenoyl-[acp] in the cytosol. (3R)-3-Hydroxypalmitoyl-[acyl-carrier-protein] hydro-lyase (EC 2.3.1.86), encoded by NZ_CP016211_1_13304001_13305551 or NZ_CP016211_1_13551650_13550145 or NZ_CP016211_1_3178756_3177104 or NZ_CP016211_1_5282130_5280631 or NZ_CP016211_1_8035431_8036960 or NZ_CP016211_1_8438867_8440465 or NZ_CP016211_1_9373393_9375018.
- H+ + NADH + (2E)-Tetradecenoyl-[acp] → NAD + Myristoyl-ACP in the cytosol. Tetradecanoyl-[acyl-carrier protein]:malonyl-CoA C-acyltransferase(decarboxylating, oxoacyl- and enoyl-reducing) (EC 2.3.1.86), encoded by NZ_CP016211_1_13304001_13305551 or NZ_CP016211_1_13551650_13550145 or NZ_CP016211_1_3178756_3177104 or NZ_CP016211_1_5282130_5280631 or NZ_CP016211_1_8035431_8036960 or NZ_CP016211_1_8438867_8440465 or NZ_CP016211_1_9373393_9375018.
- H2O + Decanoyl-CoA → H+ + CoA + Decanoate in the cytosol. decanoyl-CoA hydrolase (EC 3.1.2.2), no gene assigned.
- H2O + Lauroyl-CoA → H+ + CoA + ddca in the cytosol. lauroyl-CoA hydrolase (EC 3.1.2.2), no gene assigned.
- H2O + Myristoyl-CoA → H+ + CoA + Myristic acid in the cytosol. myristoyl-CoA hydrolase (EC 3.1.2.2), no gene assigned.
- H2O + strcoa → H+ + CoA + ocdca in the cytosol. Stearoyl-CoA hydrolase (EC 3.1.2.2), no gene assigned.
- H2O + Icosanoyl-CoA → 2 H+ + CoA + Arachidic acid in the cytosol. Icosanoyl-CoA hydrolase (EC 3.1.2.2), no gene assigned.
- H2O + Oleoyl-CoA → H+ + CoA + Oleate in the cytosol. Oleoyl-CoA hydrolase (EC 3.1.2.2), no gene assigned.
- H2O + Linoleoyl-CoA → 2 H+ + CoA + Linoleate in the cytosol. Linoleoyl-CoA hydrolase (EC 3.1.2.2), no gene assigned.
- H2O + alpha-Linolenoyl-CoA → 2 H+ + CoA + Linolenate in the cytosol. rxn11713 (EC 3.1.2.2), no gene assigned.
- H2O + (5Z,8Z,11Z,14Z,17Z)-Icosapentaenoyl-CoA → 2 H+ + CoA + Eicosapentaenoic acid in the cytosol. rxn11714 (EC 3.1.2.2), no gene assigned.
- H2O + (4Z,7Z,10Z,13Z,16Z,19Z)-Docosahexaenoyl-CoA → 2 H+ + CoA + Docosahexaenoic acid in the cytosol. rxn11715 (EC 3.1.2.2), no gene assigned.
- H2O + gamma-Linolenoyl-CoA → 2 H+ + CoA + Gamolenic acid in the cytosol. rxn11716 (EC 3.1.2.2), no gene assigned.
- H2O + 8,11,14-Icosatrienoyl-CoA → 2 H+ + CoA + 8,11,14-Icosatrienoate in the cytosol. rxn11717 (EC 3.1.2.2), no gene assigned.
- H2O + Arachidonyl-CoA → 2 H+ + CoA + Arachidonate in the cytosol. rxn11718 (EC 3.1.2.2), no gene assigned.

Genes: NZ_CP016211_1_13304001_13305551, NZ_CP016211_1_13551650_13550145, NZ_CP016211_1_3178756_3177104, NZ_CP016211_1_5282130_5280631, NZ_CP016211_1_8035431_8036960, NZ_CP016211_1_8438867_8440465, NZ_CP016211_1_9373393_9375018, NZ_CP016211_1_3427563_3426823, NZ_CP016211_1_13983376_13982402, NZ_CP016211_1_3443720_3442746, NZ_CP016211_1_5654920_5653655, NZ_CP016211_1_5961538_5960567, NZ_CP016211_1_11092982_11086092, NZ_CP016211_1_3306683_3299469, NZ_CP016211_1_3312991_3306824, NZ_CP016211_1_3319440_3313033, NZ_CP016211_1_3332032_3324326, NZ_CP016211_1_3343126_3335324, NZ_CP016211_1_3352576_3345668, NZ_CP016211_1_946471_955791, NZ_CP016211_1_958996_968469, NZ_CP016211_1_11097479_11094462, NZ_CP016211_1_11100772_11097758, NZ_CP016211_1_3324271_3321116

Subsystem: stearate biosynthesis III (fungi)